A KEGG organism pathway
Organism: Piscinibacter gummiphilus (Prokaryotes > Bacteria > Betaproteobacteria > Piscinibacter)
The steps and any description are KEGG's general ones. This genome's genes are matched to them by orthology.

Reactions:
  1D-myo-Inositol 3-phosphate => myo-Inositol. 1D-myo-Inositol 3-phosphate + H2O <=> myo-Inositol + Orthophosphate (R01187, EC 3.1.3.25). Catalysed by myo-inositol-1(or 4)-monophosphatase: A4W93_09040.
  1-Phosphatidyl-D-myo-inositol => Inositol 1-phosphate. 1-Phosphatidyl-D-myo-inositol + H2O <=> Inositol 1-phosphate + 1,2-Diacyl-sn-glycerol (R03332, EC 3.1.4.3). Catalysed by phospholipase C: A4W93_24810.
  Inositol 1-phosphate => myo-Inositol. Inositol 1-phosphate + H2O <=> myo-Inositol + Orthophosphate (R01185, EC 3.1.3.25). Catalysed by myo-inositol-1(or 4)-monophosphatase: A4W93_09040.
  myo-Inositol 4-phosphate => myo-Inositol. myo-Inositol 4-phosphate + H2O <=> myo-Inositol + Orthophosphate (R01186, EC 3.1.3.25). Catalysed by myo-inositol-1(or 4)-monophosphatase: A4W93_09040.
  Phytic acid => D-myo-Inositol 1,2,4,5,6-pentakisphosphate. Phytic acid + H2O <=> D-myo-Inositol 1,2,4,5,6-pentakisphosphate + Orthophosphate (R03371, EC 3.1.3.8). Catalysed by 3-phytase: A4W93_07220.

The pathway described above: Inositol phosphate metabolism - Piscinibacter gummiphilus
KEGG pathway rgu00562
Class: Metabolism > Carbohydrate metabolism
